Organism: Actinopolyspora lacussalsi subsp. righensis. Proteins placed by automatic annotation (unreviewed entries).

Sub-pathway: L-valine from pyruvate
Step 1 of 4: acetolactate synthase (EC 2.2.1.6). Genes: SAMN04487904_11528 (A0A1I7C6T0), SAMN04487904_11527 (A0A1I7C6T8)
  2 pyruvate + H(+) = (2S)-2-acetolactate + CO2 [RHEA:25249]
Step 2 of 4: ketol-acid reductoisomerase (NADP(+)) (EC 1.1.1.86); ketol-acid reductoisomerase [NAD(P)(+)] (EC 1.1.1.383). Genes: ilvC (SAMN04487904_11529, A0A1I7C6U0)
  (2R)-2,3-dihydroxy-3-methylbutanoate + NADP(+) = (2S)-2-acetolactate + NADPH + H(+) [RHEA:22068]
  (2R,3R)-2,3-dihydroxy-3-methylpentanoate + NADP(+) = (S)-2-ethyl-2-hydroxy-3-oxobutanoate + NADPH + H(+) [RHEA:13493]
Step 3 of 4: dihydroxy-acid dehydratase (EC 4.2.1.9). Genes: ilvD (SAMN04487904_1146, A0A1I7C2U9), ilvD (SAMN04487904_1152, A0A1I7C689), ilvD (SAMN04487904_11525, A0A1I7C6V2)
  (2R)-2,3-dihydroxy-3-methylbutanoate = 3-methyl-2-oxobutanoate + H2O [RHEA:24809]
  (2R,3R)-2,3-dihydroxy-3-methylpentanoate = (S)-3-methyl-2-oxopentanoate + H2O [RHEA:27694]
Step 4 of 4: branched-chain-amino-acid transaminase (EC 2.6.1.42). Genes: SAMN04487904_108190 (A0A1I7AXB5)
  L-valine + 2-oxoglutarate = 3-methyl-2-oxobutanoate + L-glutamate [RHEA:24813]
  L-leucine + 2-oxoglutarate = 4-methyl-2-oxopentanoate + L-glutamate [RHEA:18321]
  L-isoleucine + 2-oxoglutarate = (S)-3-methyl-2-oxopentanoate + L-glutamate [RHEA:24801]

Pathway: L-valine biosynthesis (amino-acid biosynthesis) in Actinopolyspora lacussalsi subsp. righensis.
